# Nicotinate and nicotinamide metabolism - Salicibibacter kimchii
KEGG pathway rue00760
Organism: Salicibibacter kimchii (Prokaryotes > Bacteria > Bacilli > Salicibibacter)
Genes are placed on KEGG's reference pathway by orthology. The organism may not use every step.
Only part of this genome's gene assignments is listed here.
Class: Metabolism > Metabolism of cofactors and vitamins

NAD biosynthesis, aspartate => quinolinate => NAD (module M00115, partly present)
1. L-Aspartate => Iminoaspartate. Reaction R00481 or R07410 or R07407.
2. Iminoaspartate => Quinolinate. Quinolinate + 2 H2O + Orthophosphate <=> Iminoaspartate + Glycerone phosphate (R04292, EC 2.5.1.72). Catalysed by quinolinate synthase: DT065_13515.
3. Quinolinate => Nicotinate D-ribonucleotide. Nicotinate D-ribonucleotide + Diphosphate + CO2 <=> Quinolinate + 5-Phospho-alpha-D-ribose 1-diphosphate (R03348, EC 2.4.2.19). Catalysed by nicotinate-nucleotide pyrophosphorylase (carboxylating): DT065_13510.
4. Nicotinate D-ribonucleotide <=> Deamino-NAD+. ATP + Nicotinate D-ribonucleotide <=> Diphosphate + Deamino-NAD+ (R03005, EC 2.7.7.18). Catalysed by nicotinate-nucleotide adenylyltransferase: DT065_00585.
5. Deamino-NAD+ => NAD+. ATP + Deamino-NAD+ + Ammonia <=> AMP + Diphosphate + NAD+ (R00189, EC 6.3.1.5). Catalysed by NAD+ synthase: DT065_02650.

Further reactions
* Succinate semialdehyde => Succinate. Succinate semialdehyde + NAD+ + H2O <=> Succinate + NADH + H+ (R00713, EC 1.2.1.16). Catalysed by succinate-semialdehyde dehydrogenase / glutarate-semialdehyde dehydrogenase: DT065_00145, DT065_03645, DT065_10855, DT065_14255.
* Succinate semialdehyde => Succinate. Succinate semialdehyde + NADP+ + H2O <=> Succinate + NADPH + H+ (R00714, EC 1.2.1.16, 1.2.1.79). Catalysed by succinate-semialdehyde dehydrogenase / glutarate-semialdehyde dehydrogenase: DT065_00145, DT065_03645, DT065_10855, DT065_14255.
* Nicotinate D-ribonucleotide <=> Nicotinate. Nicotinate D-ribonucleotide + Diphosphate + ADP + Orthophosphate <=> Nicotinate + 5-Phospho-alpha-D-ribose 1-diphosphate + ATP + H2O + H+ (R01724, EC 6.3.4.21). Catalysed by nicotinate phosphoribosyltransferase: DT065_08145.
* Nicotinate D-ribonucleoside <=> Nicotinate. Nicotinate D-ribonucleoside + Orthophosphate <=> Nicotinate + alpha-D-Ribose 1-phosphate + H+ (R02295, EC 2.4.2.1). Catalysed by purine-nucleoside phosphorylase: DT065_01555, DT065_01560.
* Nicotinamide D-ribonucleotide <=> NAD+. ATP + Nicotinamide D-ribonucleotide <=> Diphosphate + NAD+ (R00137, EC 2.7.7.18). Catalysed by nicotinate-nucleotide adenylyltransferase: DT065_00585.
* NAD+ => NADP+. ATP + NAD+ <=> ADP + NADP+ (R00104, EC 2.7.1.23). Catalysed by NAD+ kinase: DT065_06265.
* NAD+ => Nicotinamide. NAD+ + Histone N6-acetyl-L-lysine + H2O <=> Nicotinamide + Histone-L-lysine + O-Acetyl-ADP-ribose + H+ (R10633, EC 2.3.1.286). Catalysed by NAD-dependent protein deacetylase/lipoamidase: DT065_01720.
* NAD+ => Nicotinamide. NAD+ + Protein N6-acetyl-L-lysine + H2O <=> Nicotinamide + Protein lysine + O-Acetyl-ADP-ribose + H+ (R10634, EC 2.3.1.286). Catalysed by NAD-dependent protein deacetylase/lipoamidase: DT065_01720.
* Nicotinamide-beta-riboside <=> Nicotinamide. Nicotinamide-beta-riboside + Orthophosphate <=> Nicotinamide + alpha-D-Ribose 1-phosphate (R02294, EC 2.4.2.1). Catalysed by purine-nucleoside phosphorylase: DT065_01555, DT065_01560.
